# Coenzyme metabolism > prenylquinone biosynthesis > 4-hydroxybenzoate biosynthesis

Organism: Miscanthus sinensis
Source: MapMan bin assignment (PLAZA 5.0)

Coenzyme metabolism > prenylquinone biosynthesis > 4-hydroxybenzoate biosynthesis > p-coumarate:CoA ligase (4CL) (7):
- Misin07G060400
- Misin07G295100
- Misin07G453100
- Misin08G063400
- Misin13G122800
- Misin18G213400
- Misin19G193400

Identifier: 7.8.1
Parent bin: Coenzyme metabolism > prenylquinone biosynthesis
Child terms with annotated genes: Coenzyme metabolism > prenylquinone biosynthesis > 4-hydroxybenzoate biosynthesis > p-coumarate:CoA ligase (4CL) (7)
